UMP biosynthesis via de novo pathway in Candidatus Nitrosotenuis cloacae

Class: Pyrimidine metabolism. Proteins placed by automatic annotation (unreviewed entries).

Sub-pathway: (S)-dihydroorotate from bicarbonate
Step 1 of 3: carbamoyl-phosphate synthase (glutamine-hydrolyzing) (EC 6.3.5.5); glutaminase (EC 3.5.1.2). Genes: carA (SU86_000695, A0A3G1B0I7)
  hydrogencarbonate + L-glutamine + 2 ATP + H2O = carbamoyl phosphate + L-glutamate + 2 ADP + phosphate + 2 H(+) [RHEA:18633]
  L-glutamine + H2O = L-glutamate + NH4(+) [RHEA:15889]
Step 2 of 3: aspartate carbamoyltransferase (EC 2.1.3.2). Genes: pyrB (SU86_005625, A0A3G1B4P5)
  carbamoyl phosphate + L-aspartate = N-carbamoyl-L-aspartate + phosphate + H(+) [RHEA:20013]

Sub-pathway: UMP from orotate
Step 1 of 2: orotate phosphoribosyltransferase (EC 2.4.2.10). Genes: pyrE (SU86_008155, A0A3G1B426)
  orotidine 5'-phosphate + diphosphate = orotate + 5-phospho-alpha-D-ribose 1-diphosphate [RHEA:10380]
Step 2 of 2: orotidine-5'-phosphate decarboxylase (EC 4.1.1.23). Genes: SU86_008605 (A0A3G1B846)
  orotidine 5'-phosphate + H(+) = UMP + CO2 [RHEA:11596]

Not placed at a step:
Member. Genes: pyrD (SU86_008750, A0A3G1B3I5)
  (S)-dihydroorotate + A = orotate + AH2 [RHEA:18073]
